MapMan bin: Amino acid metabolism > biosynthesis > serine family > cysteine
Species: Solanum tuberosum
Database: MapMan bin assignment (PLAZA 5.0)
Identifier: 4.1.4.2
Parent bin: Amino acid metabolism > biosynthesis > serine family
Child terms with annotated genes: Amino acid metabolism > biosynthesis > serine family > cysteine > serine O-acetyltransferase (SAT) (4); Amino acid metabolism > biosynthesis > serine family > cysteine > O-acetylserine sulfydrylase (OASS) (2)

Amino acid metabolism > biosynthesis > serine family > cysteine > serine O-acetyltransferase (SAT) (4):
LOC102586509, LOC102590258, LOC102595199, LOC102605877

Amino acid metabolism > biosynthesis > serine family > cysteine > O-acetylserine sulfydrylase (OASS) (2):
LOC102577740 PGSC0003DMG400023171
